A KEGG organism pathway
Organism: Brucella anthropi OAB (Prokaryotes > Bacteria > Alphaproteobacteria > Brucella)
Derived from the reference map by orthology, which does not show that the pathway is active here.

Reactions
- L-Lysine => N6-Hydroxy-L-lysine. L-Lysine + Oxygen + NADPH + H+ <=> N6-Hydroxy-L-lysine + NADP+ + H2O (R00448, EC 1.14.13.59). Catalysed by lysine N6-hydroxylase: iucD (DR92_3235).
- N6-Hydroxy-L-lysine => N6-Acetyl-N6-hydroxy-L-lysine. Acetyl-CoA + N6-Hydroxy-L-lysine <=> CoA + N6-Acetyl-N6-hydroxy-L-lysine (R03168, EC 2.3.1.102). Catalysed by acetyl CoA:N6-hydroxylysine acetyl transferase: DR92_3233.
- N6-Acetyl-N6-hydroxy-L-lysine => N2-Citryl-N6-acetyl-N6-hydroxy-L-lysine. Citrate + N6-Acetyl-N6-hydroxy-L-lysine + ATP <=> N2-Citryl-N6-acetyl-N6-hydroxy-L-lysine + AMP + Diphosphate (R10090, EC 6.3.2.38). Catalysed by N2-citryl-N6-acetyl-N6-hydroxylysine synthase: DR92_3232.
- N2-Citryl-N6-acetyl-N6-hydroxy-L-lysine => Aerobactin. N2-Citryl-N6-acetyl-N6-hydroxy-L-lysine + N6-Acetyl-N6-hydroxy-L-lysine + ATP <=> Aerobactin + AMP + Diphosphate (R10091, EC 6.3.2.39). Catalysed by aerobactin synthase: DR92_3234.

Compounds on the reference map, across all species
Pyruvate; Acetyl-CoA; L-Glutamate; 2-Oxoglutarate; Oxaloacetate; L-Alanine; L-Lysine; L-Aspartate; L-Serine; L-Ornithine; L-Tryptophan; L-Phenylalanine; L-Tyrosine; Malonyl-CoA; D-Fructose 6-phosphate; Anthranilate; Isopentenyl diphosphate; 3-Phospho-D-glycerate; Chorismate; D-Erythrose 4-phosphate; Geranylgeranyl diphosphate; L-Aspartate 4-semialdehyde; trans,trans-Farnesyl diphosphate; D-Ornithine; O-Phospho-L-serine; N6-Hydroxy-L-lysine; L-2,3-Diaminopropanoate; N6-Acetyl-N6-hydroxy-L-lysine; 2-Amino-4-chloro-4-pentenoic acid; Aerobactin; 3-Amino-4-hydroxybenzoate; N2-Citryl-N6-acetyl-N6-hydroxy-L-lysine; 2-Amino-4,5-dihydroxy-6-oxo-7-(phosphooxy)heptanoate; Grixazone B; Cyclooctat-9-en-7-ol; Dihydromonacolin L acid; 3alpha-Hydroxy-3,5-dihydromonacolin L acid; Monacolin L acid; Monacolin J acid; Dihydromonacolin L-[acyl-carrier protein]; (S)-2-Methylbutanoyl-[acp]; Lovastatin acid; N-[(2S)-2-Amino-2-carboxyethyl]-L-glutamate; (2S)-3-(4-Hydroxyphenyl)-2-isocyanopropanoate; (2E)-3-(4-Hydroxyphenyl)-2-isocyanoprop-2-enoate; Cyclooctat-9-ene-5,7-diol; Cyclooctatin; 2-[(L-Alanin-3-ylcarbamoyl)methyl]-2-hydroxybutanedioate; 2-[(2-Aminoethylcarbamoyl)methyl]-2-hydroxybutanedioate; 2-[(L-Alanin-3-ylcarbamoyl)methyl]-3-(2-aminoethylcarbamoyl)-2-hydroxypropanoate; Staphyloferrin B; N5-Citryl-D-ornithine; Staphyloferrin A; 4-Chloro-L-lysine; L-Propargylglycine; gamma-L-Glutamyl-L-propargylglycine; L-gamma-Glutamyl-(3R)-L-beta-ethynylserine; L-beta-Ethynylserine; Cyclo(L-Trp-L-Phe); N-Methyl-cyclo(L-Trp-L-Phe); (-)-Ditryptophenaline; Fumiquinazoline F; Fumiquinazoline F-indoline-2',3'-diol; Fumiquinazoline A; Fumiquinazoline C; Fumiquinazoline D; Paerucumarin

Name of this pathway: Biosynthesis of various other secondary metabolites - Brucella anthropi OAB
KEGG pathway oah00997
Class: Metabolism > Biosynthesis of other secondary metabolites

Related pathways
- Glycolysis / Gluconeogenesis; Citrate cycle (TCA cycle); Alanine, aspartate and glutamate metabolism; Glycine, serine and threonine metabolism; Phenylalanine, tyrosine and tryptophan biosynthesis; Terpenoid backbone biosynthesis
